A KEGG organism pathway
Organism: Methanocella paludicola (Prokaryotes > Archaea > Methanobacteriota > Methanocella)
The steps and any description are KEGG's general ones. This genome's genes are matched to them by orthology.

[Reactions]
L-Tyrosine => L-Tyrosyl-tRNA(Tyr). ATP + L-Tyrosine + tRNA(Tyr) <=> AMP + Diphosphate + L-Tyrosyl-tRNA(Tyr) (R02918, EC 6.1.1.1). Catalysed by tyrosyl-tRNA synthetase: tyrS (MCP_2424).
L-Alanine => L-Alanyl-tRNA. ATP + L-Alanine + tRNA(Ala) <=> AMP + Diphosphate + L-Alanyl-tRNA (R03038, EC 6.1.1.7). Catalysed by alanyl-tRNA synthetase: alaS (MCP_2964), MCP_1474, MCP_1654.
L-Arginine => L-Arginyl-tRNA(Arg). ATP + L-Arginine + tRNA(Arg) <=> AMP + Diphosphate + L-Arginyl-tRNA(Arg) (R03646, EC 6.1.1.19). Catalysed by arginyl-tRNA synthetase: argS (MCP_2679).
L-Aspartate => L-Aspartyl-tRNA(Asn). ATP + L-Aspartate + tRNA(Asn) <=> AMP + Diphosphate + L-Aspartyl-tRNA(Asn) (R03647, EC 6.1.1.23). Catalysed by nondiscriminating aspartyl-tRNA synthetase: aspS (MCP_0705).
L-Asparagine => L-Asparaginyl-tRNA(Asn). ATP + L-Asparagine + tRNA(Asn) <=> AMP + Diphosphate + L-Asparaginyl-tRNA(Asn) (R03648, EC 6.1.1.22). Catalysed by asparaginyl-tRNA synthetase: asnS (MCP_0486).
L-Asparaginyl-tRNA(Asn) => L-Aspartyl-tRNA(Asn). L-Asparaginyl-tRNA(Asn) + L-Glutamate + Orthophosphate + ADP <=> L-Aspartyl-tRNA(Asn) + L-Glutamine + ATP + H2O (R04212, EC 6.3.5.6). Catalysed by aspartyl-tRNA(Asn)/glutamyl-tRNA(Gln) amidotransferase subunit A: gatA (MCP_2440); aspartyl-tRNA(Asn)/glutamyl-tRNA(Gln) amidotransferase subunit B: gatB (MCP_2441); aspartyl-tRNA(Asn)/glutamyl-tRNA(Gln) amidotransferase subunit C: gatC (MCP_2439).
L-Cysteine => L-Cysteinyl-tRNA(Cys). ATP + L-Cysteine + tRNA(Cys) <=> AMP + Diphosphate + L-Cysteinyl-tRNA(Cys) (R03650, EC 6.1.1.16). Catalysed by cysteinyl-tRNA synthetase: cysS (MCP_1292).
Glutaminyl-tRNA => L-Glutamyl-tRNA(Gln). Glutaminyl-tRNA + L-Glutamate + Orthophosphate + ADP <=> L-Glutamyl-tRNA(Gln) + L-Glutamine + ATP + H2O (R03905, EC 6.3.5.7). Catalysed by aspartyl-tRNA(Asn)/glutamyl-tRNA(Gln) amidotransferase subunit A: gatA; aspartyl-tRNA(Asn)/glutamyl-tRNA(Gln) amidotransferase subunit B: gatB; aspartyl-tRNA(Asn)/glutamyl-tRNA(Gln) amidotransferase subunit C: gatC; glutamyl-tRNA(Gln) amidotransferase subunit E: gatE (MCP_0118); glutamyl-tRNA(Gln) amidotransferase subunit D: gatD (MCP_0119).
Glycine => Glycyl-tRNA(Gly). ATP + Glycine + tRNA(Gly) <=> AMP + Diphosphate + Glycyl-tRNA(Gly) (R03654, EC 6.1.1.14). Catalysed by glycyl-tRNA synthetase: glyS (MCP_0148).
L-Histidine => L-Histidyl-tRNA(His). ATP + L-Histidine + tRNA(His) <=> AMP + Diphosphate + L-Histidyl-tRNA(His) (R03655, EC 6.1.1.21). Catalysed by histidyl-tRNA synthetase: hisS (MCP_1756).
L-Isoleucine => L-Isoleucyl-tRNA(Ile). ATP + L-Isoleucine + tRNA(Ile) <=> AMP + Diphosphate + L-Isoleucyl-tRNA(Ile) (R03656, EC 6.1.1.5). Catalysed by isoleucyl-tRNA synthetase: ileS (MCP_0220).
L-Leucine => L-Leucyl-tRNA. ATP + L-Leucine + tRNA(Leu) <=> AMP + Diphosphate + L-Leucyl-tRNA (R03657, EC 6.1.1.4). Catalysed by leucyl-tRNA synthetase: leuS (MCP_1771).
L-Lysine => L-Lysyl-tRNA. ATP + L-Lysine + tRNA(Lys) <=> AMP + Diphosphate + L-Lysyl-tRNA (R03658, EC 6.1.1.6). Catalysed by lysyl-tRNA synthetase, class I: lysS (MCP_0029).
L-Methionine => L-Methionyl-tRNA. ATP + L-Methionine + tRNA(Met) <=> AMP + Diphosphate + L-Methionyl-tRNA (R03659, EC 6.1.1.10). Catalysed by methionyl-tRNA synthetase: metG (MCP_0736).
L-Phenylalanine => L-Phenylalanyl-tRNA(Phe). ATP + L-Phenylalanine + tRNA(Phe) <=> AMP + Diphosphate + L-Phenylalanyl-tRNA(Phe) (R03660, EC 6.1.1.20). Catalysed by phenylalanyl-tRNA synthetase alpha chain: pheS (MCP_1410); phenylalanyl-tRNA synthetase beta chain: pheT (MCP_1411).
L-Proline => L-Prolyl-tRNA(Pro). ATP + L-Proline + tRNA(Pro) <=> AMP + Diphosphate + L-Prolyl-tRNA(Pro) (R03661, EC 6.1.1.15). Catalysed by prolyl-tRNA synthetase: proS (MCP_1853).
L-Serine => L-Seryl-tRNA(Ser). ATP + L-Serine + tRNA(Ser) <=> AMP + Diphosphate + L-Seryl-tRNA(Ser) (R03662, EC 6.1.1.11). Catalysed by seryl-tRNA synthetase: serS (MCP_1746).
L-Threonine => L-Threonyl-tRNA(Thr). ATP + L-Threonine + tRNA(Thr) <=> AMP + Diphosphate + L-Threonyl-tRNA(Thr) (R03663, EC 6.1.1.3). Catalysed by threonyl-tRNA synthetase: thrS (MCP_0396), MCP_0251.
L-Tryptophan => L-Tryptophanyl-tRNA(Trp). ATP + L-Tryptophan + tRNA(Trp) <=> AMP + Diphosphate + L-Tryptophanyl-tRNA(Trp) (R03664, EC 6.1.1.2). Catalysed by tryptophanyl-tRNA synthetase: trpS (MCP_1409).
L-Valine => L-Valyl-tRNA(Val). ATP + L-Valine + tRNA(Val) <=> AMP + Diphosphate + L-Valyl-tRNA(Val) (R03665, EC 6.1.1.9). Catalysed by valyl-tRNA synthetase: valS (MCP_1542).
L-Aspartate => L-Aspartyl-tRNA(Asp). tRNA(Asp) + L-Aspartate + ATP <=> L-Aspartyl-tRNA(Asp) + Diphosphate + AMP (R05577, EC 6.1.1.23). Catalysed by nondiscriminating aspartyl-tRNA synthetase: aspS.
L-Glutamate => L-Glutamyl-tRNA(Glu). tRNA(Glu) + L-Glutamate + ATP <=> L-Glutamyl-tRNA(Glu) + Diphosphate + AMP (R05578, EC 6.1.1.17). Catalysed by glutamyl-tRNA synthetase: gltX (MCP_1629).
L-Serine => L-Seryl-tRNA(Sec). ATP + L-Serine + tRNA(Sec) <=> AMP + Diphosphate + L-Seryl-tRNA(Sec) (R08218, EC 6.1.1.11). Catalysed by seryl-tRNA synthetase: serS.
O-Phospho-L-serine => O-Phosphoseryl-tRNA(Cys). O-Phospho-L-serine + tRNA(Cys) + ATP <=> O-Phosphoseryl-tRNA(Cys) + Diphosphate + AMP (R08576, EC 6.1.1.27). Catalysed by O-phosphoseryl-tRNA synthetase: MCP_1457.
O-Phosphoseryl-tRNA(Cys) => L-Cysteinyl-tRNA(Cys). O-Phosphoseryl-tRNA(Cys) + Hydrogen sulfide <=> L-Cysteinyl-tRNA(Cys) + Orthophosphate (R08577, EC 2.5.1.73). Catalysed by Sep-tRNA:Cys-tRNA synthetase: MCP_0857.

[Other genes on the map]
MCP_t0028: tRNA-Ala [K14218]
MCP_t0006: tRNA-Ala [K14218]
MCP_t0004: tRNA-Ala [K14218]
MCP_t0025: tRNA-Ala [K14218]
MCP_t0048: tRNA-Arg [K14219]
MCP_t0002: tRNA-Arg [K14219]
MCP_t0011: tRNA-Arg [K14219]
MCP_t0047: tRNA-Arg [K14219]
MCP_t0022: tRNA-Arg [K14219]
MCP_t0034: tRNA-Asn [K14220]
MCP_t0032: tRNA-Asp [K14221]
MCP_t0030: tRNA-Cys [K14222]
MCP_t0024: tRNA-Cys [K14222]
MCP_t0027: tRNA-Gln [K14223]
MCP_t0016: tRNA-Gln [K14223]
MCP_t0014: tRNA-Glu [K14224]
MCP_t0009: tRNA-Glu [K14224]
MCP_t0013: tRNA-Gly [K14225]
MCP_t0008: tRNA-Gly [K14225]
MCP_t0046: tRNA-Gly [K14225]
MCP_t0007: tRNA-His [K14226]
MCP_t0018: tRNA-Leu [K14228]
MCP_t0040: tRNA-Leu [K14228]
MCP_t0038: tRNA-Leu [K14228]
MCP_t0020: tRNA-Leu [K14228]
MCP_t0033: tRNA-Leu [K14228]
MCP_t0005: tRNA-Lys [K14229]
MCP_t0019: tRNA-Lys [K14229]
MCP_t0035: tRNA-Met [K14230]
MCP_t0010: tRNA-Met [K14230]
MCP_t0045: tRNA-Met [K14230]
MCP_t0036: tRNA-Phe [K14231]
MCP_t0001: tRNA-Pro [K14232]
MCP_t0012: tRNA-Pro [K14232]
MCP_t0026: tRNA-Pro [K14232]
MCP_t0042: tRNA-Ser [K14233]
MCP_t0037: tRNA-Ser [K14233]
MCP_t0041: tRNA-Ser [K14233]
MCP_t0029: tRNA-Ser [K14233]
MCP_t0003: tRNA-Thr [K14234]
MCP_t0044: tRNA-Thr [K14234]
MCP_t0017: tRNA-Thr [K14234]
MCP_t0021: tRNA-Thr [K14234]
MCP_t0023: tRNA-Trp [K14235]
MCP_t0031: tRNA-Tyr [K14236]
MCP_t0015: tRNA-Val [K14237]
MCP_t0039: tRNA-Val [K14237]
MCP_t0043: tRNA-Val [K14237]

Name of this pathway: Aminoacyl-tRNA biosynthesis - Methanocella paludicola
KEGG pathway mpd00970
Class: Genetic Information Processing > Translation
